Oxidative phosphorylation in Scedosporium apiospermum

Class: Energy metabolism. Proteins placed by automatic annotation (unreviewed entries).

Other members. Genes: SAPIO_CDS8935 (A0A084FY00), SAPIO_CDS0928 (A0A084GFG8)
